Lipopolysaccharide biosynthesis in Confluentibacter flavum

Class: Bacterial outer membrane biogenesis. Proteins placed by automatic annotation (unreviewed entries).

Member: 3-deoxy-8-phosphooctulonate synthase (EC 2.5.1.55). Genes: CSW08_17975 (A0A2N3HF01)
  D-arabinose 5-phosphate + phosphoenolpyruvate + H2O = 3-deoxy-alpha-D-manno-2-octulosonate-8-phosphate + phosphate [RHEA:14053]
